[NiFe] hydrogenase maturation in Streptomyces diastatochromogenes

Class: Protein modification. Proteins placed by automatic annotation (unreviewed entries).

Member. Genes: BEK98_40855 (A0A233RYY5)
  C-terminal L-cysteinyl-[HypE protein] + carbamoyl phosphate + ATP + H2O = C-terminal S-carboxamide-L-cysteinyl-[HypE protein] + AMP + phosphate + diphosphate + H(+) [RHEA:55636]
